Beta-ketoadipate pathway in Aquipseudomonas alcaligenes NBRC 14159

Class: Aromatic compound metabolism. Proteins placed by automatic annotation (unreviewed entries).

Sub-pathway: 5-oxo-4,5-dihydro-2-furylacetate from catechol
Step 1 of 3: catechol 1,2-dioxygenase (EC 1.13.11.1). Genes: catA (PA6_024_00490, U3B9G8)
  catechol + O2 = cis,cis-muconate + 2 H(+) [RHEA:23852]
Step 3 of 3: muconolactone Delta-isomerase (EC 5.3.3.4). Genes: catC (PA6_024_00500, U3B0V0)
  (S)-muconolactone = (4,5-dihydro-5-oxofuran-2-yl)-acetate [RHEA:12348]

Sub-pathway: acetyl-CoA and succinyl-CoA from 3-oxoadipate
Step 1 of 2: 3-oxoadipate CoA-transferase (EC 2.8.3.6). Genes: pcaI (PA6_024_00460, U2ZPV0), pcaJ (PA6_024_00450, U3B0U4)
  3-oxoadipate + succinyl-CoA = 3-oxoadipyl-CoA + succinate [RHEA:12048]
